Alanine, aspartate and glutamate metabolism - Streptomyces phaeoluteigriseus
KEGG pathway sphw00250
Organism: Streptomyces phaeoluteigriseus (Prokaryotes > Bacteria > Actinomycetota > Streptomyces)
Derived from the reference map by orthology, which does not show that the pathway is active here.
Class: Metabolism > Amino acid metabolism

## GABA (gamma-Aminobutyrate) shunt (module M00027, complete in this genome)
Step 1: L-Glutamate => 4-Aminobutanoate. L-Glutamate <=> 4-Aminobutanoate + CO2 (R00261, EC 4.1.1.15). Catalysed by glutamate decarboxylase: NFX46_02335.
Step 2: 4-Aminobutanoate <=> Succinate semialdehyde. 4-Aminobutanoate + 2-Oxoglutarate <=> Succinate semialdehyde + L-Glutamate (R01648, EC 2.6.1.19). Catalysed by 4-aminobutyrate aminotransferase: NFX46_10915; 4-aminobutyrate aminotransferase / (S)-3-amino-2-methylpropionate transaminase / 5-aminovalerate transaminase: gabT (NFX46_08250).
Step 3: Succinate semialdehyde => Succinate. Succinate semialdehyde + NAD+ + H2O <=> Succinate + NADH + H+ (R00713, EC 1.2.1.16). Catalysed by succinate-semialdehyde dehydrogenase / glutarate-semialdehyde dehydrogenase: NFX46_13065, NFX46_26330, NFX46_04190. Alternatively: Succinate semialdehyde + NADP+ + H2O <=> Succinate + NADPH + H+ (R00714, EC 1.2.1.16, 1.2.1.79). Catalysed by succinate-semialdehyde dehydrogenase / glutarate-semialdehyde dehydrogenase: NFX46_13065, NFX46_26330, NFX46_04190.

## Further reactions
  L-Glutamate <=> Ammonia + 2-Oxoglutarate. L-Glutamate + NAD+ + H2O <=> 2-Oxoglutarate + Ammonia + NADH + H+ (R00243, EC 1.4.1.2, 1.4.1.3). Catalysed by glutamate dehydrogenase (NAD(P)+): NFX46_12755; glutamate dehydrogenase: NFX46_35820.
  L-Glutamate <=> Ammonia + 2-Oxoglutarate. L-Glutamate + NADP+ + H2O <=> 2-Oxoglutarate + Ammonia + NADPH + H+ (R00248, EC 1.4.1.13, 1.4.1.3). Catalysed by glutamate dehydrogenase (NAD(P)+): NFX46_12755; glutamate synthase (NADPH) large chain: gltB (NFX46_30915); glutamate synthase (NADPH) small chain: NFX46_30580, NFX46_30910.
  L-Glutamine + 2-Oxoglutarate => L-Glutamate. 2 L-Glutamate + NADP+ <=> L-Glutamine + 2-Oxoglutarate + NADPH + H+ (R00114, EC 1.4.1.13). Catalysed by glutamate synthase (NADPH) large chain: gltB; glutamate synthase (NADPH) small chain: NFX46_30580, NFX46_30910.
  L-Glutamate => L-Glutamine. ATP + L-Glutamate + Ammonia <=> ADP + Orthophosphate + L-Glutamine (R00253, EC 6.3.1.2). Catalysed by glutamine synthetase: NFX46_28570, glnA (NFX46_31770), NFX46_31825, glnA (NFX46_31945).
  L-Glutamine => Ammonia + L-Glutamate. L-Glutamine + H2O <=> L-Glutamate + Ammonia (R00256, EC 3.5.1.2, 6.3.5.5). Catalysed by glutaminase: NFX46_24450; carbamoyl-phosphate synthase large subunit: carB (NFX46_27865); carbamoyl-phosphate synthase small subunit: carA (NFX46_27870); phosphoribosylformylglycinamidine synthase subunit PurQ / glutaminase: purQ (NFX46_38870).
  L-Glutamine => Carbamoyl phosphate. 2 ATP + L-Glutamine + HCO3- + H2O <=> 2 ADP + Orthophosphate + L-Glutamate + Carbamoyl phosphate (R00575, EC 6.3.5.5). Catalysed by carbamoyl-phosphate synthase large subunit: carB; carbamoyl-phosphate synthase small subunit: carA.
  L-Glutamine => D-Glucosamine 6-phosphate. L-Glutamine + D-Fructose 6-phosphate <=> L-Glutamate + D-Glucosamine 6-phosphate (R00768, EC 2.6.1.16). Catalysed by glutamine---fructose-6-phosphate transaminase (isomerizing): glmS (NFX46_34885), glmS (NFX46_03975).
  L-Glutamine => 5-Phosphoribosylamine. 5-Phosphoribosylamine + Diphosphate + L-Glutamate <=> L-Glutamine + 5-Phospho-alpha-D-ribose 1-diphosphate + H2O (R01072, EC 2.4.2.14). Catalysed by amidophosphoribosyltransferase: purF (NFX46_38855).
  (S)-1-Pyrroline-5-carboxylate <=> L-Glutamate. (S)-1-Pyrroline-5-carboxylate + NAD+ + 2 H2O <=> L-Glutamate + NADH + H+ (R00707, EC 1.2.1.88). Catalysed by 1-pyrroline-5-carboxylate dehydrogenase: pruA (NFX46_07510).
  (S)-1-Pyrroline-5-carboxylate <=> L-Glutamate. (S)-1-Pyrroline-5-carboxylate + NADP+ + 2 H2O <=> L-Glutamate + NADPH + H+ (R00708, EC 1.2.1.88). Catalysed by 1-pyrroline-5-carboxylate dehydrogenase: pruA.
  L-Alanine <=> Pyruvate. L-Alanine + 2-Oxoglutarate <=> Pyruvate + L-Glutamate (R00258, EC 2.6.1.2). Catalysed by alanine-synthesizing transaminase: NFX46_05115, NFX46_10600.
  Pyruvate => L-Alanine. L-Alanine + NAD+ + H2O <=> Pyruvate + Ammonia + NADH + H+ (R00396, EC 1.4.1.1). Catalysed by alanine dehydrogenase: ald (NFX46_29455).
  L-Aspartate <=> Oxaloacetate. L-Aspartate + 2-Oxoglutarate <=> Oxaloacetate + L-Glutamate (R00355, EC 2.6.1.1). Catalysed by aspartate aminotransferase: NFX46_03635.
  L-Aspartate => Oxaloacetate. L-Aspartate + H2O + Oxygen <=> Oxaloacetate + Ammonia + Hydrogen peroxide (R00357, EC 1.4.3.16). Catalysed by L-aspartate oxidase: NFX46_02500.
  L-Aspartate => Fumarate. L-Aspartate <=> Fumarate + Ammonia (R00490, EC 4.3.1.1). Catalysed by aspartate ammonia-lyase: aspA (NFX46_24455).
  L-Aspartate => N6-(1,2-Dicarboxyethyl)-AMP. GTP + IMP + L-Aspartate <=> GDP + Orthophosphate + N6-(1,2-Dicarboxyethyl)-AMP (R01135, EC 6.3.4.4). Catalysed by adenylosuccinate synthase: NFX46_01335.
  N6-(1,2-Dicarboxyethyl)-AMP => Fumarate. N6-(1,2-Dicarboxyethyl)-AMP <=> Fumarate + AMP (R01083, EC 4.3.2.2). Catalysed by adenylosuccinate lyase: purB (NFX46_26765).
  L-Aspartate => N-Carbamoyl-L-aspartate. Carbamoyl phosphate + L-Aspartate <=> Orthophosphate + N-Carbamoyl-L-aspartate (R01397, EC 2.1.3.2). Catalysed by aspartate carbamoyltransferase catalytic subunit: NFX46_27885.
  L-Aspartate => N-(L-Arginino)succinate. ATP + L-Citrulline + L-Aspartate <=> AMP + Diphosphate + N-(L-Arginino)succinate (R01954, EC 6.3.4.5). Catalysed by argininosuccinate synthase: argG (NFX46_16045).
  N-(L-Arginino)succinate => Fumarate. N-(L-Arginino)succinate <=> Fumarate + L-Arginine (R01086, EC 4.3.2.1). Catalysed by argininosuccinate lyase: argH (NFX46_28360).

## Modules complete in this genome
  GABA (gamma-Aminobutyrate) shunt (M00027)
